RNA biosynthesis > transcriptional regulation > bZIP  transcription factor superfamily > TGA transcription factor activity > transcriptional co-activator (BOP)
Selaginella moellendorffii, MapMan bin assignment (PLAZA 5.0)

Identifier: 15.5.4.4.2
Parent bin: RNA biosynthesis > transcriptional regulation > bZIP  transcription factor superfamily > TGA transcription factor activity

Genes assigned to this bin (2):
- SMO367G0184
- SMO169G0174
